Cell Envelope Biosynthesis in Altererythrobacter ishigakiensis NBRC 107699
Subsystem of EMBL GEMs Altererythrobacter ishigakiensis NBRC 107699, a genome-scale metabolic model of Altererythrobacter ishigakiensis NBRC 107699. It holds 115 reactions and 41 genes.
The model file names no subsystems; reactions are grouped by the subsystem or pathway that their identifiers have in BiGG, VMH, KEGG or MetaCyc, so a group may be only a fragment of its pathway.

reaction | equation | compartment | EC | gene rule | PMID
3OAR40: 3-oxoacyl-[acyl-carrier-protein] reductase (n-C4:0) | Acetoacetyl-ACP + H+ + NADPH ⇌ (3R)-3-Hydroxyacyl-[acyl-carrier protein] + NADP+ | cytosol | 1.1.1.100 | WP_067597046.1 or WP_067597093.1 or WP_067599247.1 or WP_067600134.1 or WP_067601280.1 | -
3HAD40: 3-hydroxyacyl-[acyl-carrier-protein] dehydratase (n-C4:0) | (3R)-3-Hydroxyacyl-[acyl-carrier protein] → But-2-enoyl-[acyl-carrier protein] + H2O | cytosol | 4.2.1.58 | WP_067599465.1 or WP_067600542.1 | -
EAR40x: Enoyl-[acyl-carrier-protein] reductase (NADH) (n-C4:0) | But-2-enoyl-[acyl-carrier protein] + H+ + NADH → Butyryl-ACP (n-C4:0ACP) + NAD+ | cytosol | 2.3.1.- | WP_067596557.1 or WP_067596984.1 or WP_067599470.1 | -
3OAS60: 3-oxoacyl-[acyl-carrier-protein] synthase (n-C6:0) | Butyryl-ACP (n-C4:0ACP) + H+ + Malonyl-[acyl-carrier protein] → 3-Oxohexanoyl-[acyl-carrier protein] + Acyl carrier protein + CO2 | cytosol | 2.3.1.86 | WP_067598629.1 or WP_067599467.1 or WP_067600458.1 | -
3OAR60: 3-oxoacyl-[acyl-carrier-protein] reductase (n-C6:0) | 3-Oxohexanoyl-[acyl-carrier protein] + H+ + NADPH ⇌ (R)-3-Hydroxyhexanoyl-[acyl-carrier protein] + NADP+ | cytosol | 2.3.1.86 | WP_067597046.1 or WP_067597093.1 or WP_067599247.1 or WP_067600134.1 or WP_067601280.1 | -
3HAD60: 3-hydroxyacyl-[acyl-carrier-protein] dehydratase (n-C6:0) | (R)-3-Hydroxyhexanoyl-[acyl-carrier protein] → H2O + Trans-Hex-2-enoyl-[acyl-carrier protein] | cytosol | 4.2.1.59 | WP_067599465.1 or WP_067600542.1 | -
EAR60x: Enoyl-[acyl-carrier-protein] reductase (NADH) (n-C6:0) | H+ + NADH + Trans-Hex-2-enoyl-[acyl-carrier protein] → Hexanoyl-ACP (n-C6:0ACP) + NAD+ | cytosol | 2.3.1.- | WP_067596557.1 or WP_067596984.1 or WP_067599470.1 | -
3OAS80: 3-oxoacyl-[acyl-carrier-protein] synthase (n-C8:0) | H+ + Hexanoyl-ACP (n-C6:0ACP) + Malonyl-[acyl-carrier protein] → 3-Oxooctanoyl-[acyl-carrier protein] + Acyl carrier protein + CO2 | cytosol | 2.3.1.86 | WP_067598629.1 or WP_067599467.1 or WP_067600458.1 | -
3OAR80: 3-oxoacyl-[acyl-carrier-protein] reductase (n-C8:0) | 3-Oxooctanoyl-[acyl-carrier protein] + H+ + NADPH ⇌ (R)-3-Hydroxyoctanoyl-[acyl-carrier protein] + NADP+ | cytosol | 2.3.1.86 | WP_067597046.1 or WP_067597093.1 or WP_067599247.1 or WP_067600134.1 or WP_067601280.1 | -
3HAD80: 3-hydroxyacyl-[acyl-carrier-protein] dehydratase (n-C8:0) | (R)-3-Hydroxyoctanoyl-[acyl-carrier protein] → H2O + Trans-Oct-2-enoyl-[acyl-carrier protein] | cytosol | 4.2.1.59 | WP_067599465.1 or WP_067600542.1 | -
EAR80x: Enoyl-[acyl-carrier-protein] reductase (NADH) (n-C8:0) | H+ + NADH + Trans-Oct-2-enoyl-[acyl-carrier protein] → NAD+ + Octanoyl-ACP (n-C8:0ACP) | cytosol | 2.3.1.- | WP_067596557.1 or WP_067596984.1 or WP_067599470.1 | -
3OAS100: 3-oxoacyl-[acyl-carrier-protein] synthase (n-C10:0) | H+ + Malonyl-[acyl-carrier protein] + Octanoyl-ACP (n-C8:0ACP) → 3-Oxodecanoyl-[acyl-carrier protein] + Acyl carrier protein + CO2 | cytosol | 2.3.1.86 | WP_067598629.1 or WP_067599467.1 or WP_067600458.1 | -
3OAR100: 3-oxoacyl-[acyl-carrier-protein] reductase (n-C10:0) | 3-Oxodecanoyl-[acyl-carrier protein] + H+ + NADPH ⇌ (R)-3-Hydroxydecanoyl-[acyl-carrier protein] + NADP+ | cytosol | 2.3.1.86 | WP_067597046.1 or WP_067597093.1 or WP_067599247.1 or WP_067600134.1 or WP_067601280.1 | -
3HAD100: 3-hydroxyacyl-[acyl-carrier-protein] dehydratase (n-C10:0) | (R)-3-Hydroxydecanoyl-[acyl-carrier protein] → H2O + Trans-Dec-2-enoyl-[acyl-carrier protein] | cytosol | 4.2.1.59 | WP_067599465.1 or WP_067600542.1 | -
EAR100x: Enoyl-[acyl-carrier-protein] reductase (NADH) (n-C10:0) | H+ + NADH + Trans-Dec-2-enoyl-[acyl-carrier protein] → Decanoyl-ACP (n-C10:0ACP) + NAD+ | cytosol | 2.3.1.- | WP_067596557.1 or WP_067596984.1 or WP_067599470.1 | -
3OAS120: 3-oxoacyl-[acyl-carrier-protein] synthase (n-C12:0) | Decanoyl-ACP (n-C10:0ACP) + H+ + Malonyl-[acyl-carrier protein] → 3-Oxododecanoyl-[acyl-carrier protein] + Acyl carrier protein + CO2 | cytosol | 2.3.1.86 | WP_067598629.1 or WP_067599467.1 or WP_067600458.1 | -
3OAR120: 3-oxoacyl-[acyl-carrier-protein] reductase (n-C12:0) | 3-Oxododecanoyl-[acyl-carrier protein] + H+ + NADPH ⇌ (R)-3-Hydroxydodecanoyl-[acyl-carrier protein] + NADP+ | cytosol | 2.3.1.86 | WP_067597046.1 or WP_067597093.1 or WP_067599247.1 or WP_067600134.1 or WP_067601280.1 | -
3HAD120: 3-hydroxyacyl-[acyl-carrier-protein] dehydratase (n-C12:0) | (R)-3-Hydroxydodecanoyl-[acyl-carrier protein] → H2O + Trans-Dodec-2-enoyl-[acyl-carrier protein] | cytosol | 4.2.1.59 | WP_067599465.1 or WP_067600542.1 | -
EAR120x: Enoyl-[acyl-carrier-protein] reductase (NADH) (n-C12:0) | H+ + NADH + Trans-Dodec-2-enoyl-[acyl-carrier protein] → Dodecanoyl-ACP (n-C12:0ACP) + NAD+ | cytosol | 2.3.1.- | WP_067596557.1 or WP_067596984.1 or WP_067599470.1 | -
3OAS140: 3-oxoacyl-[acyl-carrier-protein] synthase (n-C14:0) | Dodecanoyl-ACP (n-C12:0ACP) + H+ + Malonyl-[acyl-carrier protein] → 3-Oxotetradecanoyl-[acyl-carrier protein] + Acyl carrier protein + CO2 | cytosol | 2.3.1.86 | WP_067598629.1 or WP_067599467.1 or WP_067600458.1 | -
3OAR140: 3-oxoacyl-[acyl-carrier-protein] reductase (n-C14:0) | 3-Oxotetradecanoyl-[acyl-carrier protein] + H+ + NADPH ⇌ (R)-3-Hydroxytetradecanoyl-[acyl-carrier protein] + NADP+ | cytosol | 2.3.1.86 | WP_067597046.1 or WP_067597093.1 or WP_067599247.1 or WP_067600134.1 or WP_067601280.1 | -
3HAD140: 3-hydroxyacyl-[acyl-carrier-protein] dehydratase (n-C14:0) | (R)-3-Hydroxytetradecanoyl-[acyl-carrier protein] → H2O + Trans-Tetradec-2-enoyl-[acyl-carrier protein] | cytosol | 4.2.1.59 | WP_067599465.1 or WP_067600542.1 | -
EAR140x: Enoyl-[acyl-carrier-protein] reductase (NADH) (n-C14:0) | H+ + NADH + Trans-Tetradec-2-enoyl-[acyl-carrier protein] → Myristoyl-ACP (n-C14:0ACP) + NAD+ | cytosol | 2.3.1.- | WP_067596557.1 or WP_067596984.1 or WP_067599470.1 | -
3OAS160: 3-oxoacyl-[acyl-carrier-protein] synthase (n-C16:0) | H+ + Malonyl-[acyl-carrier protein] + Myristoyl-ACP (n-C14:0ACP) → 3-Oxohexadecanoyl-[acyl-carrier protein] + Acyl carrier protein + CO2 | cytosol | 2.3.1.86 | WP_067598629.1 or WP_067599467.1 or WP_067600458.1 | -
3OAR160: 3-oxoacyl-[acyl-carrier-protein] reductase (n-C16:0) | 3-Oxohexadecanoyl-[acyl-carrier protein] + H+ + NADPH ⇌ R-3-hydroxypalmitoyl-[acyl-carrier protein] + NADP+ | cytosol | 2.3.1.86 | WP_067597046.1 or WP_067597093.1 or WP_067599247.1 or WP_067600134.1 or WP_067601280.1 | -
3HAD160: 3-hydroxyacyl-[acyl-carrier-protein] dehydratase (n-C16:0) | R-3-hydroxypalmitoyl-[acyl-carrier protein] → H2O + Trans-Hexadec-2-enoyl-[acyl-carrier protein] | cytosol | 4.2.1.59 | WP_067599465.1 or WP_067600542.1 | -
EAR160x: Enoyl-[acyl-carrier-protein] reductase (NADH) (n-C16:0) | H+ + NADH + Trans-Hexadec-2-enoyl-[acyl-carrier protein] → NAD+ + Palmitoyl-ACP (n-C16:0ACP) | cytosol | 1.3.1.9 | WP_067596557.1 or WP_067596984.1 or WP_067599470.1 | -
3OAS180: 3-oxoacyl-[acyl-carrier-protein] synthase (n-C18:0) | H+ + Malonyl-[acyl-carrier protein] + Palmitoyl-ACP (n-C16:0ACP) → 3-Oxooctadecanoyl-[acyl-carrier protein] + Acyl carrier protein + CO2 | cytosol | 2.3.1.41 | WP_067598629.1 or WP_067599467.1 or WP_067600458.1 | -
3OAR180: 3-oxoacyl-[acyl-carrier-protein] reductase (n-C18:0) | 3-Oxooctadecanoyl-[acyl-carrier protein] + H+ + NADPH ⇌ (R)-3-Hydroxyoctadecanoyl-[acyl-carrier protein] + NADP+ | cytosol | 1.1.1.100 | WP_067597046.1 or WP_067597093.1 or WP_067599247.1 or WP_067600134.1 or WP_067601280.1 | -
3HAD180: 3-hydroxyacyl-[acyl-carrier-protein] dehydratase (n-C18:0) | (R)-3-Hydroxyoctadecanoyl-[acyl-carrier protein] → H2O + Trans-octadec-2-enoyl-[acyl-carrier protein] | cytosol | 4.2.1.61 | WP_067599465.1 or WP_067600542.1 | -
EAR180x: Enoyl-[acyl-carrier-protein] reductase (NADH) (n-C18:0) | H+ + NADH + Trans-octadec-2-enoyl-[acyl-carrier protein] → NAD+ + Octadecanoyl-ACP (n-C18:0ACP) | cytosol | 1.3.1.9 | WP_067596557.1 or WP_067596984.1 or WP_067599470.1 | -
EAR180y: Enoyl-[acyl-carrier-protein] reductase (NADPH) (n-C18:0) | H+ + NADPH + Trans-octadec-2-enoyl-[acyl-carrier protein] → NADP+ + Octadecanoyl-ACP (n-C18:0ACP) | cytosol | 1.3.1.10 | WP_067596984.1 or WP_067599470.1 | -
AACPS1: Acyl-[acyl-carrier-protein] synthetase (n-C14:0) | Acyl carrier protein + ATP + Tetradecanoate (n-C14:0) → AMP + Myristoyl-ACP (n-C14:0ACP) + Diphosphate | cytosol | 6.2.1.20 | WP_067600481.1 | -
AACPS2: Acyl-[acyl-carrier-protein] synthetase  (n-C14:1) | Acyl carrier protein + ATP + Tetradecenoate (n-C14:1) → AMP + Diphosphate + Cis-tetradec-7-enoyl-[acyl-carrier protein] (n-C14:1) | cytosol | 6.2.1.20 | WP_067600481.1 | -
3OAS161: 3-oxoacyl-[acyl-carrier-protein] synthase (n-C16:1) | H+ + Malonyl-[acyl-carrier protein] + Cis-tetradec-7-enoyl-[acyl-carrier protein] (n-C14:1) → 3-oxo-cis-palm-9-eoyl-[acyl-carrier protein] + Acyl carrier protein + CO2 | cytosol | 2.3.1.41 | WP_067598629.1 or WP_067599467.1 or WP_067600458.1 | -
3OAR161: 3-oxoacyl-[acyl-carrier-protein] reductase (n-C16:1) | 3-oxo-cis-palm-9-eoyl-[acyl-carrier protein] + H+ + NADPH → (R)-3-hydroxy-cis-palm-9-eoyl-[acyl-carrier protein] + NADP+ | cytosol | 1.1.1.100 | WP_067597046.1 or WP_067597093.1 or WP_067599247.1 or WP_067600134.1 or WP_067601280.1 | -
3HAD161: 3-hydroxyacyl-[acyl-carrier-protein] dehydratase (n-C16:1) | (R)-3-hydroxy-cis-palm-9-eoyl-[acyl-carrier protein] → H2O + Trans-3-cis-9-palmitoleoyl-[acyl-carrier protein] | cytosol | 4.2.1.61 | WP_067599465.1 or WP_067600542.1 | -
EAR161x: Enoyl-[acyl-carrier-protein] reductase (NADH) (n-C16:1) | H+ + NADH + Trans-3-cis-9-palmitoleoyl-[acyl-carrier protein] → Cis-hexadec-9-enoyl-[acyl-carrier protein] (n-C16:1) + NAD+ | cytosol | 1.3.1.9 | WP_067596557.1 or WP_067596984.1 or WP_067599470.1 | -
3OAS181: 3-oxoacyl-[acyl-carrier-protein] synthase (n-C18:1) | H+ + Cis-hexadec-9-enoyl-[acyl-carrier protein] (n-C16:1) + Malonyl-[acyl-carrier protein] → 3-oxo-cis-vacc-11-enoyl-[acyl-carrier protein] + Acyl carrier protein + CO2 | cytosol | 2.3.1.179 | WP_067598629.1 or WP_067599467.1 or WP_067600458.1 | -
3OAR181: 3-oxoacyl-[acyl-carrier-protein] reductase (n-C18:1) | 3-oxo-cis-vacc-11-enoyl-[acyl-carrier protein] + H+ + NADPH → (R)-3-hydroxy-cis-vacc-11-enoyl-[acyl-carrier protein] + NADP+ | cytosol | 1.1.1.100 | WP_067597046.1 or WP_067597093.1 or WP_067599247.1 or WP_067600134.1 or WP_067601280.1 | -
3HAD181: 3-hydroxyacyl-[acyl-carrier-protein] dehydratase (n-C18:1) | (R)-3-hydroxy-cis-vacc-11-enoyl-[acyl-carrier protein] → H2O + Trans-3-cis-11-vacceoyl-[acyl-carrier protein] | cytosol | 4.2.1.61 | WP_067599465.1 or WP_067600542.1 | -
EAR181x: Enoyl-[acyl-carrier-protein] reductase (NADH) (n-C18:1) | H+ + NADH + Trans-3-cis-11-vacceoyl-[acyl-carrier protein] → NAD+ + Cis-octadec-11-enoyl-[acyl-carrier protein] (n-C18:1) | cytosol | 1.3.1.9 | WP_067596557.1 or WP_067596984.1 or WP_067599470.1 | -
EAR181y: Enoyl-[acyl-carrier-protein] reductase (NADPH) (n-C18:1) | H+ + NADPH + Trans-3-cis-11-vacceoyl-[acyl-carrier protein] → NADP+ + Cis-octadec-11-enoyl-[acyl-carrier protein] (n-C18:1) | cytosol | 1.3.1.10 | WP_067596984.1 or WP_067599470.1 | -
AACPS3: Acyl-[acyl-carrier-protein] synthetase  (n-C16:0) | Acyl carrier protein + ATP + Hexadecanoate (n-C16:0) → AMP + Palmitoyl-ACP (n-C16:0ACP) + Diphosphate | cytosol | 6.2.1.20 | WP_067600481.1 | -
AACPS4: Acyl-[acyl-carrier-protein] synthetase  (n-C16:1) | Acyl carrier protein + ATP + Hexadecenoate (n-C16:1) → AMP + Cis-hexadec-9-enoyl-[acyl-carrier protein] (n-C16:1) + Diphosphate | cytosol | - | WP_067600481.1 | -
AACPS5: Acyl-[acyl-carrier-protein] synthetase  (n-C18:1) | Acyl carrier protein + ATP + Octadecenoate (n-C18:1) → AMP + Cis-octadec-11-enoyl-[acyl-carrier protein] (n-C18:1) + Diphosphate | cytosol | - | WP_067600481.1 | -
AACPS6: Acyl-[acyl-carrier-protein] synthetase  (n-C18:0) | Acyl carrier protein + ATP + Octadecanoate (n-C18:0) → AMP + Octadecanoyl-ACP (n-C18:0ACP) + Diphosphate | cytosol | 6.2.1.20 | WP_067600481.1 | -
AACPS7: Acyl-[acyl-carrier-protein] synthetase  (n-C12:0) | Acyl carrier protein + ATP + Dodecanoate (n-C12:0) → AMP + Dodecanoyl-ACP (n-C12:0ACP) + Diphosphate | cytosol | 6.2.1. | WP_067600481.1 | -
AACPS8: Acyl-[acyl-carrier-protein] synthetase  (n-C10:0) | Acyl carrier protein + ATP + Decanoate (n-C10:0) → AMP + Decanoyl-ACP (n-C10:0ACP) + Diphosphate | cytosol | 6.2.1.20 | WP_067600481.1 | -
AACPS9: Acyl-[acyl-carrier-protein] synthetase  (n-C8:0) | Acyl carrier protein + ATP + Octanoate (n-C8:0) → AMP + Octanoyl-ACP (n-C8:0ACP) + Diphosphate | cytosol | 6.2.1. | WP_067600481.1 | -
EAR161y: Enoyl-[acyl-carrier-protein] reductase (NADPH) (n-C16:1) | H+ + NADPH + Trans-3-cis-9-palmitoleoyl-[acyl-carrier protein] → Cis-hexadec-9-enoyl-[acyl-carrier protein] (n-C16:1) + NADP+ | cytosol | 1.3.1.10 | WP_067596984.1 or WP_067599470.1 | -
EAR160y: Enoyl-[acyl-carrier-protein] reductase (NADPH) (n-C16:0) | H+ + NADPH + Trans-Hexadec-2-enoyl-[acyl-carrier protein] → NADP+ + Palmitoyl-ACP (n-C16:0ACP) | cytosol | 1.3.1.10 | WP_067596984.1 or WP_067599470.1 | -
EAR140y: Enoyl-[acyl-carrier-protein] reductase (NADPH) (n-C14:0) | H+ + NADPH + Trans-Tetradec-2-enoyl-[acyl-carrier protein] → Myristoyl-ACP (n-C14:0ACP) + NADP+ | cytosol | 2.3.1.86 | WP_067596984.1 or WP_067599470.1 | -
EAR120y: Enoyl-[acyl-carrier-protein] reductase (NADPH) (n-C12:0) | H+ + NADPH + Trans-Dodec-2-enoyl-[acyl-carrier protein] → Dodecanoyl-ACP (n-C12:0ACP) + NADP+ | cytosol | 2.3.1.86 | WP_067596984.1 or WP_067599470.1 | -
EAR100y: Enoyl-[acyl-carrier-protein] reductase (NADPH) (n-C10:0) | H+ + NADPH + Trans-Dec-2-enoyl-[acyl-carrier protein] → Decanoyl-ACP (n-C10:0ACP) + NADP+ | cytosol | 2.3.1.86 | WP_067596984.1 or WP_067599470.1 | -
T2DECAI: Trans-2-decenoyl-ACP isomerase | Trans-Dec-2-enoyl-[acyl-carrier protein] ⇌ Cis-dec-3-enoyl-[acyl-carrier protein] (n-C10:1) | cytosol | - | WP_067599465.1 or WP_067600542.1 | -
3OAS121: 3-oxoacyl-[acyl-carrier-protein] synthase (n-C12:1) | Cis-dec-3-enoyl-[acyl-carrier protein] (n-C10:1) + H+ + Malonyl-[acyl-carrier protein] → 3-oxo-cis-dodec-5-enoyl-[acyl-carrier protein] + Acyl carrier protein + CO2 | cytosol | 2.3.1.41 | WP_067598629.1 or WP_067599467.1 or WP_067600458.1 | -
3OAR121: 3-oxoacyl-[acyl-carrier-protein] reductase (n-C12:1) | 3-oxo-cis-dodec-5-enoyl-[acyl-carrier protein] + H+ + NADPH → (R)-3-hydroxy-cis-dodec-5-enoyl-[acyl-carrier protein] + NADP+ | cytosol | 1.1.1.100 | WP_067597046.1 or WP_067597093.1 or WP_067599247.1 or WP_067600134.1 or WP_067601280.1 | -
3HAD121: 3-hydroxyacyl-[acyl-carrier-protein] dehydratase (n-C12:1) | (R)-3-hydroxy-cis-dodec-5-enoyl-[acyl-carrier protein] → H2O + Trans-3-cis-5-dodecenoyl-[acyl-carrier protein] | cytosol | 4.2.1.61 | WP_067599465.1 or WP_067600542.1 | -
EAR121x: Enoyl-[acyl-carrier-protein] reductase (NADH) (n-C12:1) | H+ + NADH + Trans-3-cis-5-dodecenoyl-[acyl-carrier protein] → Cis-dodec-5-enoyl-[acyl-carrier protein] (n-C12:1) + NAD+ | cytosol | 1.3.1.9 | WP_067596557.1 or WP_067596984.1 or WP_067599470.1 | -
3OAS141: 3-oxoacyl-[acyl-carrier-protein] synthase (n-C14:1) | Cis-dodec-5-enoyl-[acyl-carrier protein] (n-C12:1) + H+ + Malonyl-[acyl-carrier protein] → 3-oxo-cis-myristol-7-eoyl-[acyl-carrier protein] + Acyl carrier protein + CO2 | cytosol | 2.3.1.41 | WP_067598629.1 or WP_067599467.1 or WP_067600458.1 | -
3OAR141: 3-oxoacyl-[acyl-carrier-protein] reductase (n-C14:1) | 3-oxo-cis-myristol-7-eoyl-[acyl-carrier protein] + H+ + NADPH → (R)-3-hydroxy-cis-myristol-7-eoyl-[acyl-carrier protein] + NADP+ | cytosol | 1.1.1.100 | WP_067597046.1 or WP_067597093.1 or WP_067599247.1 or WP_067600134.1 or WP_067601280.1 | -
3HAD141: 3-hydroxyacyl-[acyl-carrier-protein] dehydratase (n-C14:1) | (R)-3-hydroxy-cis-myristol-7-eoyl-[acyl-carrier protein] → H2O + Trans-3-cis-7-myristoleoyl-[acyl-carrier protein] | cytosol | 4.2.1.61 | WP_067599465.1 or WP_067600542.1 | -
EAR141x: Enoyl-[acyl-carrier-protein] reductase (NADH) (n-C14:1) | H+ + NADH + Trans-3-cis-7-myristoleoyl-[acyl-carrier protein] → NAD+ + Cis-tetradec-7-enoyl-[acyl-carrier protein] (n-C14:1) | cytosol | 1.3.1.9 | WP_067596557.1 or WP_067596984.1 or WP_067599470.1 | -
EAR141y: Enoyl-[acyl-carrier-protein] reductase (NADPH) (n-C14:1) | H+ + NADPH + Trans-3-cis-7-myristoleoyl-[acyl-carrier protein] → NADP+ + Cis-tetradec-7-enoyl-[acyl-carrier protein] (n-C14:1) | cytosol | 1.3.1.10 | WP_067596984.1 or WP_067599470.1 | -
EAR121y: Enoyl-[acyl-carrier-protein] reductase (NADPH) (n-C12:1) | H+ + NADPH + Trans-3-cis-5-dodecenoyl-[acyl-carrier protein] → Cis-dodec-5-enoyl-[acyl-carrier protein] (n-C12:1) + NADP+ | cytosol | 1.3.1.10 | WP_067596984.1 or WP_067599470.1 | -
EAR80y: Enoyl-[acyl-carrier-protein] reductase (NADPH) (n-C8:0) | H+ + NADPH + Trans-Oct-2-enoyl-[acyl-carrier protein] → NADP+ + Octanoyl-ACP (n-C8:0ACP) | cytosol | 2.3.1.86 | WP_067596984.1 or WP_067599470.1 | -
EAR60y: Enoyl-[acyl-carrier-protein] reductase (NADPH) (n-C6:0) | H+ + NADPH + Trans-Hex-2-enoyl-[acyl-carrier protein] → Hexanoyl-ACP (n-C6:0ACP) + NADP+ | cytosol | 2.3.1.86 | WP_067596984.1 or WP_067599470.1 | -
EAR40y: Enoyl-[acyl-carrier-protein] reductase (NADPH) (n-C4:0) | But-2-enoyl-[acyl-carrier protein] + H+ + NADPH → Butyryl-ACP (n-C4:0ACP) + NADP+ | cytosol | 2.3.1.86 | WP_067596984.1 or WP_067599470.1 | -
ALAALAr: D-alanine-D-alanine ligase (reversible) | 2 D-Alanine + ATP ⇌ ADP + D-Alanyl-D-alanine + H+ + Phosphate | cytosol | 6.3.2.4 | WP_067601192.1 | -
UGMDDS: UDP-N-acetylmuramoyl-L-alanyl-D-glutamyl-meso-2,6-diaminopimeloyl-D-alanyl-D-alanine synthetase | D-Alanyl-D-alanine + ATP + UDP-N-acetylmuramoyl-L-alanyl-D-gamma-glutamyl-meso-2,6-diaminopimelate → ADP + H+ + Phosphate + UDP-N-acetylmuramoyl-L-alanyl-D-glutamyl-meso-2,6-diaminopimeloyl-D-alanyl-D-alanine | cytosol | 6.3.2.10 | WP_067603001.1 | -
PAPPT3: Phospho-N-acetylmuramoyl-pentapeptide-transferase (meso-2,6-diaminopimelate) | Undecaprenyl phosphate + UDP-N-acetylmuramoyl-L-alanyl-D-glutamyl-meso-2,6-diaminopimeloyl-D-alanyl-D-alanine → Undecaprenyl-diphospho-N-acetylmuramoyl-L-alanyl-D-glutamyl-meso-2,6-diaminopimeloyl-D-alanyl-D-alanine + UMP | cytosol | 2.7.8.13 | WP_067601212.1 | -
UAGPT3: UDP-N-acetylglucosamine-N-acetylmuramyl-(pentapeptide)pyrophosphoryl-undecaprenol N-acetylglucosamine transferase | UDP-N-acetyl-D-glucosamine + Undecaprenyl-diphospho-N-acetylmuramoyl-L-alanyl-D-glutamyl-meso-2,6-diaminopimeloyl-D-alanyl-D-alanine → H+ + Undecaprenyl-diphospho-N-acetylmuramoyl-(N-acetylglucosamine)-L-ala-D-glu-meso-2,6-diaminopimeloyl-D-ala-D-ala + UDP | cytosol | 2.4.1.227 | WP_067601206.1 | -
FACOAL100t2pp: Fatty-acid-CoA ligase (decanoate transport via vectoral Co-A coupling) | ATP [cytosol] + CoA [cytosol] + Decanoate (n-C10:0) [periplasm] + H+ [periplasm] → AMP [cytosol] + Decanoyl-CoA (n-C10:0CoA) [cytosol] + H+ [cytosol] + Diphosphate [cytosol] | several | - | WP_067597106.1 or WP_067599240.1 or WP_067599385.1 or WP_067601561.1 | -
FACOAE100: Fatty-acid-CoA thioesterase (decanoate) | Decanoyl-CoA (n-C10:0CoA) + H2O → CoA + Decanoate (n-C10:0) + H+ | cytosol | 3.1.2.2 | WP_067602931.1 | -
FACOAL120t2pp: Fatty-acid-CoA ligase (dodecanoate transport via vectoral Co-A coupling) | ATP [cytosol] + CoA [cytosol] + Dodecanoate (n-C12:0) [periplasm] + H+ [periplasm] → AMP [cytosol] + Dodecanoyl-CoA (n-C12:0CoA) [cytosol] + H+ [cytosol] + Diphosphate [cytosol] | several | - | WP_067597106.1 or WP_067599240.1 or WP_067599385.1 or WP_067601561.1 | -
FACOAE120: Fatty-acid-CoA thioesterase (dodecanoate) | Dodecanoyl-CoA (n-C12:0CoA) + H2O → CoA + Dodecanoate (n-C12:0) + H+ | cytosol | 3.1.2.2 | WP_067602931.1 | -
FACOAL140t2pp: Fatty-acid-CoA ligase (tetradecanoate transport via vectoral Co-A coupling) | ATP [cytosol] + CoA [cytosol] + H+ [periplasm] + Tetradecanoate (n-C14:0) [periplasm] → AMP [cytosol] + H+ [cytosol] + Diphosphate [cytosol] + Tetradecanoyl-CoA (n-C14:0CoA) [cytosol] | several | - | WP_067597106.1 or WP_067599240.1 or WP_067599385.1 or WP_067601561.1 | -
FACOAE140: Fatty-acid-CoA thioesterase (tetradecanoate) | H2O + Tetradecanoyl-CoA (n-C14:0CoA) → CoA + H+ + Tetradecanoate (n-C14:0) | cytosol | 3.1.2.2 | WP_067602931.1 | -
FACOAL141t2pp: Fatty-acid-CoA ligase (tetradecenoate transport via vectoral Co-A coupling) | ATP [cytosol] + CoA [cytosol] + H+ [periplasm] + Tetradecenoate (n-C14:1) [periplasm] → AMP [cytosol] + H+ [cytosol] + Diphosphate [cytosol] + Tetradecenoyl-CoA (n-C14:1CoA) [cytosol] | several | - | WP_067597106.1 or WP_067599240.1 or WP_067599385.1 or WP_067601561.1 | -
FACOAE141: Fatty-acid-CoA thioesterase (tetradecenoate) | H2O + Tetradecenoyl-CoA (n-C14:1CoA) → CoA + H+ + Tetradecenoate (n-C14:1) | cytosol | - | WP_067602931.1 | -
FACOAL160t2pp: Fatty-acid-CoA ligase (hexadecanoate transport via vectoral Co-A coupling) | ATP [cytosol] + CoA [cytosol] + H+ [periplasm] + Hexadecanoate (n-C16:0) [periplasm] → AMP [cytosol] + H+ [cytosol] + Palmitoyl-CoA (n-C16:0CoA) [cytosol] + Diphosphate [cytosol] | several | - | WP_067597106.1 or WP_067599240.1 or WP_067599385.1 or WP_067601561.1 | -
FACOAE160: Fatty-acid-CoA thioesterase (hexadecanoate) | H2O + Palmitoyl-CoA (n-C16:0CoA) → CoA + H+ + Hexadecanoate (n-C16:0) | cytosol | 3.1.2.22 | WP_067602931.1 | -
FACOAL161t2pp: Fatty-acid-CoA ligase (hexadecenoate transport via vectoral Co-A coupling) | ATP [cytosol] + CoA [cytosol] + H+ [periplasm] + Hexadecenoate (n-C16:1) [periplasm] → AMP [cytosol] + H+ [cytosol] + Hexadecenoyl-CoA (n-C16:1CoA) [cytosol] + Diphosphate [cytosol] | several | - | WP_067597106.1 or WP_067599240.1 or WP_067599385.1 or WP_067601561.1 | -
FACOAE161: Fatty-acid-CoA thioesterase (hexadecenoate) | H2O + Hexadecenoyl-CoA (n-C16:1CoA) → CoA + H+ + Hexadecenoate (n-C16:1) | cytosol | - | WP_067602931.1 | -
FACOAL180t2pp: Fatty-acid-CoA ligase (octadecanoate transport via vectoral Co-A coupling) | ATP [cytosol] + CoA [cytosol] + H+ [periplasm] + Octadecanoate (n-C18:0) [periplasm] → AMP [cytosol] + H+ [cytosol] + Diphosphate [cytosol] + Stearoyl-CoA (n-C18:0CoA) [cytosol] | several | - | WP_067597106.1 or WP_067599240.1 or WP_067599385.1 or WP_067601561.1 | -
FACOAE180: Fatty-acid-CoA thioesterase (octadecanoate) | H2O + Stearoyl-CoA (n-C18:0CoA) → CoA + H+ + Octadecanoate (n-C18:0) | cytosol | 3.1.2.2 | WP_067602931.1 | -
FACOAL181t2pp: Fatty-acid-CoA ligase (octadecenoate transport via vectoral Co-A coupling) | ATP [cytosol] + CoA [cytosol] + H+ [periplasm] + Octadecenoate (n-C18:1) [periplasm] → AMP [cytosol] + H+ [cytosol] + Octadecenoyl-CoA (n-C18:1CoA) [cytosol] + Diphosphate [cytosol] | several | - | WP_067597106.1 or WP_067599240.1 or WP_067599385.1 or WP_067601561.1 | -
FACOAE181: Fatty-acid-CoA thioesterase (octadecenoate) | H2O + Octadecenoyl-CoA (n-C18:1CoA) → CoA + H+ + Octadecenoate (n-C18:1) | cytosol | - | WP_067602931.1 | -
FACOAL60t2pp: Fatty-acid-CoA ligase (hexanoate transport via vectoral Co-A coupling) | ATP [cytosol] + CoA [cytosol] + H+ [periplasm] + Hexanoate (n-C6:0) [periplasm] → AMP [cytosol] + H+ [cytosol] + Hexanoyl-CoA (n-C6:0CoA) [cytosol] + Diphosphate [cytosol] | several | - | WP_067597106.1 or WP_067599240.1 or WP_067599385.1 or WP_067601561.1 | -
FACOAE60: Fatty-acid-CoA thioesterase (hexanoate) | H2O + Hexanoyl-CoA (n-C6:0CoA) → CoA + H+ + Hexanoate (n-C6:0) | cytosol | - | WP_067602931.1 | -
FACOAL80t2pp: Fatty-acid-CoA ligase (octanoate transport via vectoral Co-A coupling) | ATP [cytosol] + CoA [cytosol] + H+ [periplasm] + Octanoate (n-C8:0) [periplasm] → AMP [cytosol] + H+ [cytosol] + Octanoyl-CoA (n-C8:0CoA) [cytosol] + Diphosphate [cytosol] | several | - | WP_067597106.1 or WP_067599240.1 or WP_067599385.1 or WP_067601561.1 | -
FACOAE80: Fatty-acid-CoA thioesterase (octanoate) | H2O + Octanoyl-CoA (n-C8:0CoA) → CoA + H+ + Octanoate (n-C8:0) | cytosol | - | WP_067602931.1 | -
G1PACT: Glucosamine-1-phosphate N-acetyltransferase | Acetyl-CoA + D-Glucosamine 1-phosphate → N-Acetyl-D-glucosamine 1-phosphate + CoA + H+ | cytosol | 2.3.1.157 | WP_067598555.1 | -
UAGDP: UDP-N-acetylglucosamine diphosphorylase | N-Acetyl-D-glucosamine 1-phosphate + H+ + UTP → Diphosphate + UDP-N-acetyl-D-glucosamine | cytosol | 2.7.7.23 | WP_067598555.1 | -
UAGCVT: UDP-N-acetylglucosamine 1-carboxyvinyltransferase | Phosphoenolpyruvate + UDP-N-acetyl-D-glucosamine → Phosphate + UDP-N-acetyl-3-O-(1-carboxyvinyl)-D-glucosamine | cytosol | 2.5.1.7 | WP_067596626.1 | -
UAPGR: UDP-N-acetylenolpyruvoylglucosamine reductase | H+ + NADPH + UDP-N-acetyl-3-O-(1-carboxyvinyl)-D-glucosamine → NADP+ + UDP-N-acetylmuramate | cytosol | 1.3.1.98 | WP_083984778.1 | -
UAMAS: UDP-N-acetylmuramoyl-L-alanine synthetase | L-Alanine + ATP + UDP-N-acetylmuramate → ADP + H+ + Phosphate + UDP-N-acetylmuramoyl-L-alanine | cytosol | 6.3.2.8 | WP_067599242.1 or WP_067601195.1 | -
UAMAGS: UDP-N-acetylmuramoyl-L-alanyl-D-glutamate synthetase | ATP + D-Glutamate + UDP-N-acetylmuramoyl-L-alanine → ADP + H+ + Phosphate + UDP-N-acetylmuramoyl-L-alanyl-D-glutamate | cytosol | 6.3.2.9 | WP_067601209.1 | -
UAAGDS: UDP-N-acetylmuramoyl-L-alanyl-D-glutamyl-meso-2,6-diaminopimelate synthetase | Meso-2,6-Diaminoheptanedioate + ATP + UDP-N-acetylmuramoyl-L-alanyl-D-glutamate → ADP + H+ + Phosphate + UDP-N-acetylmuramoyl-L-alanyl-D-gamma-glutamyl-meso-2,6-diaminopimelate | cytosol | 6.3.2.13 | WP_067601215.1 | -
GALUi: UTP-glucose-1-phosphate uridylyltransferase (irreversible) | D-Glucose 1-phosphate + H+ + UTP → Diphosphate + UDPglucose | cytosol | 2.7.7.9 | WP_067596627.1 | -
UDPGD: UDPglucose 6-dehydrogenase | H2O + 2 NAD+ + UDPglucose → 3 H+ + 2 NADH + UDP-D-glucuronate | cytosol | 1.1.1.22 | WP_067601443.1 | -
GF6PTA: Glutamine-fructose-6-phosphate transaminase | D-Fructose 6-phosphate + L-Glutamine → D-Glucosamine 6-phosphate + L-Glutamate | cytosol | 2.6.1.16 | WP_067600949.1 | -
PGAMT: Phosphoglucosamine mutase | D-Glucosamine 1-phosphate ⇌ D-Glucosamine 6-phosphate | cytosol | 5.4.2.10 | WP_067601916.1 | -
GLUR: Glutamate racemase | D-Glutamate ⇌ L-Glutamate | cytosol | 5.1.1.3 | WP_067600317.1 | -
MI1PP: Myo-inositol 1-phosphatase | H2O + 1D-myo-Inositol 1-phosphate → Myo-Inositol + Phosphate | cytosol | 3.1.3.25 | WP_067597236.1 or WP_067600090.1 or WP_083984751.1 | -
MPTGex: Murein polymerizing transglycosylase | 2 Undecaprenyl-diphospho-N-acetylmuramoyl-(N-acetylglucosamine)-L-ala-D-glu-meso-2,6-diaminopimeloyl-D-ala-D-ala → 2 H+ + Two linked disacharide pentapeptide murein units (uncrosslinked, middle of chain) + 2 Undecaprenyl diphosphate | extracellular space | - | WP_083984794.1 | -
MCTP1Aex: Murein crosslinking transpeptidase 1A:(A2pm->D-ala) (periplasm) | Two linked disacharide pentapeptide murein units (uncrosslinked, middle of chain) → D-Alanine + Two disacharide linked murein units, pentapeptide crosslinked tetrapeptide (A2pm->D-ala) (middle of chain) | extracellular space | - | WP_083984794.1 | -
MCTP1Bex: Murein crosslinking transpeptidase 1B:(A2pm->A2pm) (periplasm) | Two linked disacharide pentapeptide murein units (uncrosslinked, middle of chain) → D-Alanyl-D-alanine + Two disacharide linked murein units, pentapeptide corsslinked tripeptide (A2pm->A2pm) (middle of chain) | extracellular space | - | WP_083984794.1 | -
MPTG2ex: Murein polymerizing transglycosylase 2 (three linked units) | Two linked disacharide pentapeptide murein units (uncrosslinked, middle of chain) + Undecaprenyl-diphospho-N-acetylmuramoyl-(N-acetylglucosamine)-L-ala-D-glu-meso-2,6-diaminopimeloyl-D-ala-D-ala → H+ + Three linked disacharide pentapeptide murein units (uncrosslinked, middle of chain) + Undecaprenyl diphosphate | extracellular space | - | WP_083984794.1 | -
MCTP2Aex: Murein crosslinking transpeptidase 1A:(A2pm->D-ala) (periplasm) | Three linked disacharide pentapeptide murein units (uncrosslinked, middle of chain) → 2 D-Alanine + Three disacharide linked murein units (pentapeptide crosslinked tetrapeptide (A2pm->D-ala) tetrapeptide corsslinked tetrapeptide (A2pm->D-ala)) (middle of chain) | extracellular space | - | WP_083984794.1 | -
UDCPDPex: Undecaprenyl-diphosphatase (periplasm) | H2O + Undecaprenyl diphosphate → H+ + Phosphate + Undecaprenyl phosphate | extracellular space | - | WP_067596607.1 | -
UDCPDP: Undecaprenyl-diphosphatase | H2O + Undecaprenyl diphosphate → H+ + Phosphate + Undecaprenyl phosphate | cytosol | - | WP_067596607.1 | -
GDPMNP: GDP-mannose phyrophosphatase | GDP-D-mannose + H2O → GMP + 2 H+ + D-Mannose 1-phosphate | cytosol | 3.6.1.21 | - | -
MAN1PT2: Mannose-1-phosphate guanylyltransferase (GDP) | GDP + H+ + D-Mannose 1-phosphate → GDP-D-mannose + Phosphate | cytosol | 2.7.7.22 | WP_067596950.1 | -

Genes: WP_067599465.1, WP_067600542.1, WP_067597046.1, WP_067597093.1, WP_067599247.1, WP_067600134.1, WP_067601280.1, WP_067598629.1, WP_067599467.1, WP_067600458.1, WP_067600481.1, WP_067601192.1, WP_067596557.1, WP_067596984.1, WP_067599470.1, WP_067602931.1, WP_067597106.1, WP_067599240.1, WP_067599385.1, WP_067601561.1, WP_067598555.1, WP_067596627.1, WP_067600949.1, WP_067600317.1, WP_067596950.1, WP_083984794.1, WP_067597236.1, WP_067600090.1, WP_083984751.1, WP_067601212.1, WP_067601916.1, WP_067601215.1, WP_067596626.1, WP_067601206.1, WP_067601209.1, WP_067599242.1, WP_067601195.1, WP_083984778.1, WP_067596607.1, WP_067601443.1, WP_067603001.1